Fatty acid biosynthesis in Marinobacter confluentis

Class: Lipid metabolism. Proteins placed by automatic annotation (unreviewed entries).

Member: enoyl-[acyl-carrier-protein] reductase (NADH) (EC 1.3.1.9). Genes: E5Q11_03480 (A0A4Z1BFV3)
  a 2,3-saturated acyl-[ACP] + NAD(+) = a (2E)-enoyl-[ACP] + NADH + H(+) [RHEA:10240]
Member: beta-ketoacyl-[acyl-carrier-protein] synthase III (EC 2.3.1.180). Genes: fabH (E5Q11_04060, A0A4Z1BWQ0)
  malonyl-[ACP] + acetyl-CoA + H(+) = 3-oxobutanoyl-[ACP] + CO2 + CoA [RHEA:12080]
Member: 3-hydroxyacyl-[acyl-carrier-protein] dehydratase (EC 4.2.1.59). Genes: fabA (E5Q11_09355, A0A4Z1BDS3)
  a (3R)-hydroxyacyl-[ACP] = a (2E)-enoyl-[ACP] + H2O [RHEA:13097]
Member: 3-oxoacyl-[acyl-carrier-protein] reductase (EC 1.1.1.100). Genes: fabG (E5Q11_01870, A0A4Z1CBJ9)
  a (3R)-hydroxyacyl-[ACP] + NADP(+) = a 3-oxoacyl-[ACP] + NADPH + H(+) [RHEA:17397]
Member: beta-ketoacyl-[acyl-carrier-protein] synthase I (EC 2.3.1.41). Genes: fabB (E5Q11_09360, A0A4Z1BRZ0)
  a fatty acyl-[ACP] + malonyl-[ACP] + H(+) = a 3-oxoacyl-[ACP] + holo-[ACP] + CO2 [RHEA:22836]
  (3Z)-decenoyl-[ACP] + malonyl-[ACP] + H(+) = 3-oxo-(5Z)-dodecenoyl-[ACP] + holo-[ACP] + CO2 [RHEA:54940]
Member: beta-ketoacyl-[acyl-carrier-protein] synthase I (EC 2.3.1.41); beta-ketoacyl-[acyl-carrier-protein] synthase II (EC 2.3.1.179). Genes: fabF (E5Q11_01880, A0A4Z1BTD8)
  a fatty acyl-[ACP] + malonyl-[ACP] + H(+) = a 3-oxoacyl-[ACP] + holo-[ACP] + CO2 [RHEA:22836]
  (9Z)-hexadecenoyl-[ACP] + malonyl-[ACP] + H(+) = 3-oxo-(11Z)-octadecenoyl-[ACP] + holo-[ACP] + CO2 [RHEA:55040]
Other members. Genes: acpP (E5Q11_01875, A0A4Z1BF42), E5Q11_10275 (A0A4Z1BLC5)
